Starch and sucrose metabolism - Neopusillimonas aestuarii
KEGG pathway pud00500
Organism: Neopusillimonas aestuarii (Prokaryotes > Bacteria > Betaproteobacteria > Neopusillimonas)
Genes are placed on KEGG's reference pathway by orthology. The organism may not use every step.
Only part of this genome's gene assignments is listed here.
Class: Metabolism > Carbohydrate metabolism

Reactions:
D-Glucose 1-phosphate => UDP-glucose. UTP + D-Glucose 1-phosphate <=> Diphosphate + UDP-glucose (R00289, EC 2.7.7.9). Catalysed by UTP--glucose-1-phosphate uridylyltransferase: galU (G9Q38_04925).
D-Glucose 1-phosphate <=> D-Glucose 6-phosphate (R08639, EC 5.4.2.2). Catalysed by phosphomannomutase / phosphoglucomutase: G9Q38_14500.
D-Glucose 6-phosphate <=> D-Fructose 6-phosphate (R00771, EC 5.3.1.9). Catalysed by glucose-6-phosphate isomerase: pgi (G9Q38_02105).
